CTP biosynthesis via de novo pathway in Pigmentiphaga kullae

Class: Pyrimidine metabolism. Proteins placed by automatic annotation (unreviewed entries).

Sub-pathway: UDP from UMP (UMPK route)
Step 1 of 1: UMP kinase (EC 2.7.4.22). Genes: pyrH (EV675_3347, A0A4Q7NCQ0)
  UMP + ATP = UDP + ADP [RHEA:24400]

Sub-pathway: CTP from UDP
Step 2 of 2: CTP synthase (glutamine hydrolyzing) (EC 6.3.4.2). Genes: pyrG (EV675_4126, A0A4Q7NEF2)
  UTP + L-glutamine + ATP + H2O = CTP + L-glutamate + ADP + phosphate + 2 H(+) [RHEA:26426]
  L-glutamine + H2O = L-glutamate + NH4(+) [RHEA:15889]
  UTP + NH4(+) + ATP = CTP + ADP + phosphate + 2 H(+) [RHEA:16597]
